# Photosynthesis > photophosphorylation > photosystem II > assembly > HCF244-OHP assembly factor complex

Organism: Utricularia gibba
Source: MapMan bin assignment (PLAZA 5.0)

Photosynthesis > photophosphorylation > photosystem II > assembly > HCF244-OHP assembly factor complex > scaffold component HCF244 (1):
- unitig_748.g7335

Photosynthesis > photophosphorylation > photosystem II > assembly > HCF244-OHP assembly factor complex > component OHP2 (1):
unitig_26.g9895

Identifier: 1.1.1.3.7
Parent bin: Photosynthesis > photophosphorylation > photosystem II > assembly
Child terms with annotated genes: Photosynthesis > photophosphorylation > photosystem II > assembly > HCF244-OHP assembly factor complex > scaffold component HCF244 (1); Photosynthesis > photophosphorylation > photosystem II > assembly > HCF244-OHP assembly factor complex > component OHP2 (1)
